hexaprenyl diphosphate biosynthesis

Organism: Quercus lobata
Source: ValleyoakCyc enzyme list, placed on PMN pathways by enzyme name (computationally predicted pathway/genome database)

Identifier: HEXPPSYN-PWY
Pathway class: All-trans Polyprenyl Diphosphate Biosynthesis
Linked pathways: (2E,6E)-farnesyl diphosphate -> trans, trans-farnesyl diphosphate biosynthesis -> superpathway of ergosterol biosynthesis I; all-trans-hexaprenyl diphosphate -> ubiquinol-6 biosynthesis from 4-hydroxybenzoate (eukaryotic) -> ubiquinol-6 biosynthesis from 4-aminobenzoate (yeast)
Evidence in the reference record: computational

Summary (from the reference record of this pathway):
In this pathway multiple units of isopentenyl diphosphate (IPP) undergo a series of polymerizations to form a polyisoprenoid chain.

The sequential addition of isoprenyl units to (2E,6E)-farnesyl diphosphate is performed by polyprenyl diphosphate synthase enzymes such as the Escherichia coli enzyme octaprenyl diphosphate synthase.

Additional isoprenoid units are added to a maximal length that is determined by the specific enzyme. Most organisms generate polyprenyl chains of predominantly one length. Once completed, the polyprenyl chain is incorporated into other molecules, such as quinones. The enzyme that attaches the polyprenyl chain to the quinone precursor molecule does not have a preference towards a particular length. Thus, the length of the polyprenyl chain in the mature quinone molecule is determined by the predominant polyprenyl diphosphate synthase enzyme of the organism.

In most organisms there is one type of a predominant quinone, with a specific polyprenyl chain length. However, most organisms also have minor amounts of quinones with a different polyprenyl chain length. Quinones that contain a chain of 6 isoprenyl units are not common in bacteria, although they are quite common in yeast. Among the bacteria whose primary quinone contains a 6-isoprenyl chain are members of the Gram-negative genera Helicobacter pylori [PMID 8674971], Capnocytophaga and Desulfovibrio, as well as some members of the Gram-positive genus Staphylococcus. For a review detailing the polyprenyl chain length distribution in different bacteria, see [PMID 7022156].

In Saccharomyces cerevisiae the initial addition of two isoprenyl units to form (2E,6E)-farnesyl diphosphate is catalyzed by farnesyl diphosphate synthase, encoded by FPP1. An additional unit is added by farnesyltranstransferase (encoded by BTS1), resulting in formation of geranylgeranyl diphosphate. The last enzyme in this pathway is hexaprenyl diphosphate synthase (encoded by COQ1), which adds additional isoprenoid units to a maximal length of 6 units. When yeast COQ1 mutants are complemented with homologs from other organisms, ubiquinone biosynthesis is restored, but the tail lenghth of the quinone depends on the source of the enzyme [PMID 9324242].

Reaction steps:
1. (2E,6E)-farnesyl diphosphate + 3 3-methylbut-3-en-1-yl diphosphate => all-trans-hexaprenyl diphosphate + 3 diphosphate (EC 2.5.1.83; TRANS-PENTAPRENYLTRANSFERASE-RXN)
   enzyme: hexaprenyl-diphosphate synthase, encoded by QL08P027904

Genes (1): QL08P027904
